EMBL GEMs Roseisalinus antarcticus CECT 7023: Citric Acid Cycle
Organism: Roseisalinus antarcticus CECT 7023
9 reactions and 11 genes.
The model file names no subsystems; reactions are grouped by the subsystem or pathway that their identifiers have in BiGG, VMH, KEGG or MetaCyc, so a group may be only a fragment of its pathway.

1. Oxoglutarate dehydrogenase (dihydrolipoamide S-succinyltransferase), EC 2.3.1.61
   Coenzyme A + S Succinyldihydrolipoamide → Succinyl-CoA + Dihydrolipoamide  (cytosol)
   Genes: WP_085877584.1

2. Succinyl-CoA synthetase (ADP-forming), EC 6.2.1.5
   ATP + Coenzyme A + Succinate ⇌ ADP + Phosphate + Succinyl-CoA  (cytosol)
   Genes: WP_085877587.1 and WP_085877588.1

3. Fumarase, EC 4.2.1.2
   Fumarate + H2O ⇌ L-Malate  (cytosol)
   Genes: WP_085880315.1

4. Malate dehydrogenase, EC 1.1.1.37
   L-Malate + Nicotinamide adenine dinucleotide ⇌ H+ + Nicotinamide adenine dinucleotide - reduced + Oxaloacetate  (cytosol)
   Genes: WP_085877590.1 or WP_085880778.1

5. Citrate synthase, EC 2.3.3.3
   Acetyl-CoA + H2O + Oxaloacetate → Citrate + Coenzyme A + H+  (cytosol)
   Genes: WP_085877197.1 or WP_085878992.1

6. Aconitase, EC 4.2.1.3
   Citrate ⇌ Isocitrate  (cytosol)
   Genes: WP_085879324.1

7. Aconitase (half-reaction B, Isocitrate hydro-lyase), EC 4.2.1.3
   Cis-Aconitate + H2O ⇌ Isocitrate  (cytosol)
   Genes: WP_085879324.1

8. Isocitrate dehydrogenase (NADP), EC 1.1.1.42
   Isocitrate + Nicotinamide adenine dinucleotide phosphate ⇌ 2-Oxoglutarate + CO2 + Nicotinamide adenine dinucleotide phosphate - reduced  (cytosol)
   Genes: WP_085879255.1 or WP_085879895.1

9. Aconitase (half-reaction A, Citrate hydro-lyase), EC 4.2.1.3
   Citrate ⇌ Cis-Aconitate + H2O  (cytosol)
   Genes: WP_085879324.1